EMBL GEMs Pustulibacterium marinum CGMCC 1 12333: Purine and Pyrimidine Biosynthesis
Organism: Pustulibacterium marinum CGMCC 1 12333
24 reactions and 22 genes.
The model file names no subsystems; reactions are grouped by the subsystem or pathway that their identifiers have in BiGG, VMH, KEGG or MetaCyc, so a group may be only a fragment of its pathway.

1. Aspartate carbamoyltransferase, EC 2.1.3.2
   L-Aspartate + Carbamoyl phosphate → N-Carbamoyl-L-aspartate + H+ + Phosphate  (cytosol)
   Genes: WP_093024277.1

2. Dihydroorotase, EC 3.5.2.3
   (S)-Dihydroorotate + H2O ⇌ N-Carbamoyl-L-aspartate + H+  (cytosol)
   Genes: WP_093022292.1 or WP_093024396.1 or WP_093026182.1

3. CTP synthase (glutamine), EC 6.3.4.2
   ATP + L-Glutamine + H2O + UTP → ADP + CTP + L-Glutamate + 2 H+ + Phosphate  (cytosol)
   Genes: WP_093024427.1

4. Dihydoorotic acid dehydrogenase (quinone8)
   (S)-Dihydroorotate + Ubiquinone-8 → Orotate + Ubiquinol-8  (cytosol)
   Genes: WP_093026275.1

5. Orotate phosphoribosyltransferase, EC 2.4.2.10
   Orotidine 5'-phosphate + Diphosphate ⇌ Orotate + 5-Phospho-alpha-D-ribose 1-diphosphate  (cytosol)
   Genes: WP_093025604.1

6. Glutamine phosphoribosyldiphosphate amidotransferase, EC 2.4.2.14
   L-Glutamine + H2O + 5-Phospho-alpha-D-ribose 1-diphosphate → L-Glutamate + Diphosphate + 5-Phospho-beta-D-ribosylamine  (cytosol)
   Genes: WP_093021194.1

7. Phosphoribosylglycinamide synthase, EC 6.3.4.13
   ATP + Glycine + 5-Phospho-beta-D-ribosylamine ⇌ ADP + N1-(5-Phospho-D-ribosyl)glycinamide + H+ + Phosphate  (cytosol)
   Genes: WP_093021560.1

8. Phosphoribosylglycinamide formyltransferase, EC 2.1.2.2
   10-Formyltetrahydrofolate + N1-(5-Phospho-D-ribosyl)glycinamide ⇌ N2-Formyl-N1-(5-phospho-D-ribosyl)glycinamide + H+ + 5,6,7,8-Tetrahydrofolate  (cytosol)
   Genes: WP_093021185.1

9. Phosphoribosylformylglycinamidine synthase, EC 6.3.5.3
   ATP + N2-Formyl-N1-(5-phospho-D-ribosyl)glycinamide + L-Glutamine + H2O → ADP + 2-(Formamido)-N1-(5-phospho-D-ribosyl)acetamidine + L-Glutamate + H+ + Phosphate  (cytosol)
   Genes: WP_093023841.1

10. Phosphoribosylaminoimidazole synthase, EC 6.3.3.1
   ATP + 2-(Formamido)-N1-(5-phospho-D-ribosyl)acetamidine → ADP + 5-amino-1-(5-phospho-D-ribosyl)imidazole + 2 H+ + Phosphate  (cytosol)
   Genes: WP_093023169.1

11. Phosphoribosylaminoimidazolecarboxamide formyltransferase, EC 2.1.2.3
   10-Formyltetrahydrofolate + 5-Amino-1-(5-Phospho-D-ribosyl)imidazole-4-carboxamide ⇌ 5-Formamido-1-(5-phospho-D-ribosyl)imidazole-4-carboxamide + 5,6,7,8-Tetrahydrofolate  (cytosol)
   Genes: WP_093021968.1

12. IMP cyclohydrolase, EC 3.5.4.10
   H2O + IMP ⇌ 5-Formamido-1-(5-phospho-D-ribosyl)imidazole-4-carboxamide  (cytosol)
   Genes: WP_093021968.1

13. Dihydroorotic acid (menaquinone-8)
   (S)-Dihydroorotate + Menaquinone 8 → Menaquinol 8 + Orotate  (cytosol)
   Genes: WP_093026275.1

14. Dihydoorotic acid dehydrogenase  irreversible, EC 1.3.99.11
   (S)-Dihydroorotate + O2 → Hydrogen peroxide + Orotate  (cytosol)
   Genes: WP_093026275.1

15. Orotidine-5'-phosphate decarboxylase, EC 4.1.1.23
   H+ + Orotidine 5'-phosphate → CO2 + UMP  (cytosol)
   Genes: WP_093023178.1

16. Phosphoribosylaminoimidazolesuccinocarboxamide synthase, EC 6.3.2.6
   5-amino-1-(5-phospho-D-ribosyl)imidazole-4-carboxylate + L-Aspartate + ATP → (S)-2-[5-Amino-1-(5-phospho-D-ribosyl)imidazole-4-carboxamido]succinate + ADP + H+ + Phosphate  (cytosol)
   Genes: WP_093024550.1

17. Adenylosuccinate lyase, EC 4.3.2.2
   (S)-2-[5-Amino-1-(5-phospho-D-ribosyl)imidazole-4-carboxamido]succinate ⇌ 5-Amino-1-(5-Phospho-D-ribosyl)imidazole-4-carboxamide + Fumarate  (cytosol)
   Genes: WP_093023845.1

18. Adenylsuccinate lyase, EC 4.3.2.2
   N6-(1,2-Dicarboxyethyl)-AMP ⇌ AMP + Fumarate  (cytosol)
   Genes: WP_093023845.1

19. Adenylosuccinate synthase, EC 6.3.4.4
   L-Aspartate + GTP + IMP → N6-(1,2-Dicarboxyethyl)-AMP + GDP + 2 H+ + Phosphate  (cytosol)
   Genes: WP_093024403.1

20. Guanylate kinase  GMPdATP, EC 2.7.4.8
   DATP + GMP ⇌ DADP + GDP  (cytosol)
   Genes: WP_093026012.1

21. GMP reductase, EC 1.7.1.7
   GMP + 2 H+ + Nicotinamide adenine dinucleotide phosphate - reduced → IMP + Nicotinamide adenine dinucleotide phosphate + Ammonium  (cytosol)
   Genes: WP_093025029.1

22. IMP dehydrogenase, EC 1.1.1.205
   H2O + IMP + Nicotinamide adenine dinucleotide → H+ + Nicotinamide adenine dinucleotide - reduced + Xanthosine 5'-phosphate  (cytosol)
   Genes: WP_093025654.1

23. GMP synthase, EC 6.3.5.2
   ATP + Ammonium + Xanthosine 5'-phosphate → AMP + GMP + 2 H+ + Diphosphate  (cytosol)
   Genes: WP_093024430.1 or WP_093024484.1

24. GMP synthase, EC 6.3.5.2
   ATP + L-Glutamine + H2O + Xanthosine 5'-phosphate → AMP + L-Glutamate + GMP + 2 H+ + Diphosphate  (cytosol)
   Genes: WP_093024430.1 or WP_093024484.1

Genes: WP_093023845.1, WP_093024403.1, WP_093021968.1, WP_093024277.1, WP_093024427.1, WP_093026275.1, WP_093022292.1, WP_093024396.1, WP_093026182.1, WP_093021185.1, WP_093026012.1, WP_093021194.1, WP_093025029.1, WP_093024430.1, WP_093024484.1, WP_093025654.1, WP_093023178.1, WP_093025604.1, WP_093021560.1, WP_093023169.1, WP_093024550.1, WP_093023841.1